DTTP biosynthesis in Pyrodictium delaneyi

Class: Pyrimidine metabolism. Proteins placed by automatic annotation (unreviewed entries).

Member: thymidylate synthase (FAD) (EC 2.1.1.148). Genes: thyX (Pdsh_05480, A0A211YQB1)
  dUMP + (6R)-5,10-methylene-5,6,7,8-tetrahydrofolate + NADPH + H(+) = dTMP + (6S)-5,6,7,8-tetrahydrofolate + NADP(+) [RHEA:29043]
